Enzyme: Eif2ak4
Organism: Mus musculus (translated from human by orthology)
Modification: phosphorylation
Protein name: eIF-2-alpha kinase GCN2

Substrates and sites (the sources may list a subunit or partner of the modifying enzyme):
- Eif2s1: Ser52 [KEA, PhosphoSite, REACH, RLIMS-P, SIGNOR, Sparser; PMID 10504407, 10542257, 11337501, 16179258, 1677563, 3352609, 8099443, 9819435, 9930704, 17940089, 19583950, 20454906, 21919885, 22355110, 22593757, 24706853, 25079372, 27613409, 28671615, 28781602, 29281830, 30070006, 30196486, 30804176, 31211507, 31937829, 32455578, 32513922, 33764298, 34153074, 34315882, 8181058]
- Mars1: Ser231 [PhosphoSite]; Ser474 [PhosphoSite]; Ser664 [PhosphoSite, REACH, SIGNOR; PMID 22106287, 23427196]